A KEGG organism pathway
Organism: Mycoplasma ovis (Prokaryotes > Bacteria > Mycoplasmatota > Mycoplasma)
Projected from a reference pathway through KEGG orthologs, so not all of it need apply to this organism.
Only part of this genome's gene assignments is listed here.

[Genes]
  OVS_02530: DNA-directed RNA polymerase subunit alpha [K03040; EC 2.7.7.6]
  OVS_01105: DNA-directed RNA polymerase subunit delta [K03048]
  OVS_01920: DNA-directed RNA polymerase subunit beta-beta' [K13797; EC 2.7.7.6]

Name of this pathway: RNA polymerase - Mycoplasma ovis
KEGG pathway mov03020
Class: Genetic Information Processing > Transcription
